Heme O biosynthesis in Parasphingorhabdus halotolerans

Class: Porphyrin-containing compound metabolism. Proteins placed by automatic annotation (unreviewed entries).

Sub-pathway: heme O from protoheme
Step 1 of 1: heme o synthase (EC 2.5.1.141). Genes: ctaB (HF685_14720, A0A6H2DQY1)
  heme b + (2E,6E)-farnesyl diphosphate + H2O = Fe(II)-heme o + diphosphate [RHEA:28070]
